L-threonine biosynthesis in Hirsutella minnesotensis 3608

Class: Amino-acid biosynthesis. Proteins placed by automatic annotation (unreviewed entries).

Sub-pathway: L-threonine from L-aspartate
Step 3 of 5: homoserine dehydrogenase (EC 1.1.1.3). Genes: HIM_05969 (A0A0F8A531)
  L-homoserine + NADP(+) = L-aspartate 4-semialdehyde + NADPH + H(+) [RHEA:15761]
Step 4 of 5: homoserine kinase (EC 2.7.1.39). Genes: HIM_03779 (A0A0F8A2A9)
  L-homoserine + ATP = O-phospho-L-homoserine + ADP + H(+) [RHEA:13985]
